Protein biosynthesis > ribosome biogenesis > large ribosomal subunit (LSU) > LSU processome > pre-60S ribosomal subunit nuclear assembly > assembly factor (RID3)
Lotus japonicus, MapMan bin assignment (MapMan store resource 543)

Identifier: 17.1.2.2.1.13
Parent bin: Protein biosynthesis > ribosome biogenesis > large ribosomal subunit (LSU) > LSU processome > pre-60S ribosomal subunit nuclear assembly

Genes assigned to this bin (2):
- lotjagi5g1v0096900
- lotjagi1g1v0519600
